# Cell cycle organisation > DNA replication > elongation > DNA-tracking platform > PCNA sliding clamp loader complex > component RFC1

Organism: Oryza sativa ssp. indica
Source: MapMan bin assignment (PLAZA 5.0)

Genes assigned to this bin (1):
- OsR498G1120391500.01

Identifier: 13.2.3.4.2.1
Parent bin: Cell cycle organisation > DNA replication > elongation > DNA-tracking platform > PCNA sliding clamp loader complex
